Organism: Bacteriovorax stolpii. Proteins placed by automatic annotation (unreviewed entries).

Member: dTDP-4-dehydrorhamnose reductase (EC 1.1.1.133). Genes: C0V70_00930 (A0A2K9NPJ6)
  dTDP-beta-L-rhamnose + NADP(+) = dTDP-4-dehydro-beta-L-rhamnose + NADPH + H(+) [RHEA:21796]

Pathway: dTDP-L-rhamnose biosynthesis (carbohydrate biosynthesis) in Bacteriovorax stolpii.
